Organism: Onishia taeanensis. Proteins placed by automatic annotation (unreviewed entries).

Sub-pathway: L-cysteine from L-serine
Step 2 of 2: cysteine synthase (EC 2.5.1.47). Genes: SAMN05216571_1047 (A0A1G7R347), SAMN05216571_10644 (A0A1G7S9S0)
  O-acetyl-L-serine + hydrogen sulfide = L-cysteine + acetate [RHEA:14829]

Pathway: L-cysteine biosynthesis (amino-acid biosynthesis) in Onishia taeanensis.
